One subsystem of Minicystis-rosea (paromita98/RECONSTRUCTION-OF-GENOME-SCALE-METABOLIC-MODEL), a genome-scale metabolic model of Minicystis rosea: 56 reactions and 12 genes.

reaction | equation | compartment | EC | gene rule | PMID
Dodecanoyl-[acyl-carrier protein]:malonyl-CoA C-acyltransferase(decarboxylating, oxoacyl- and enoyl-reducing) | H+ + NADH + (2E)-Dodecenoyl-[acp] => NAD + Dodecanoyl-ACP | cytosol | 2.3.1.86 | NZ_CP016211_1_13304001_13305551 or NZ_CP016211_1_13551650_13550145 or NZ_CP016211_1_3178756_3177104 or NZ_CP016211_1_5282130_5280631 or NZ_CP016211_1_8035431_8036960 or NZ_CP016211_1_8438867_8440465 or NZ_CP016211_1_9373393_9375018 | -
dodecanoyl-[acyl-carrier-protein]:malonyl-[acyl-carrier-protein] C-acyltransferase (decarboxylating) | H+ + Dodecanoyl-ACP + Malonyl-acyl-carrierprotein- => CO2 + 3-oxotetradecanoyl-acp + ACP | cytosol | 2.3.1.86 | NZ_CP016211_1_13304001_13305551 or NZ_CP016211_1_13551650_13550145 or NZ_CP016211_1_13983376_13982402 or NZ_CP016211_1_3178756_3177104 or NZ_CP016211_1_3443720_3442746 or NZ_CP016211_1_5282130_5280631 or NZ_CP016211_1_5654920_5653655 or NZ_CP016211_1_5961538_5960567 or NZ_CP016211_1_8035431_8036960 or NZ_CP016211_1_8438867_8440465 or NZ_CP016211_1_9373393_9375018 | -
(3R)-3-Hydroxytetradecanoyl-[acyl-carrier-protein]:NADP+ oxidoreductase | NADP + HMA <=> H+ + NADPH + 3-oxotetradecanoyl-acp | cytosol | 2.3.1.86 | NZ_CP016211_1_13304001_13305551 or NZ_CP016211_1_13551650_13550145 or NZ_CP016211_1_3178756_3177104 or NZ_CP016211_1_3427563_3426823 or NZ_CP016211_1_5282130_5280631 or NZ_CP016211_1_8035431_8036960 or NZ_CP016211_1_8438867_8440465 or NZ_CP016211_1_9373393_9375018 | -
(3R)-3-Hydroxybutanoyl-[acyl-carrier-protein] hydro-lyase | (R)-3-Hydroxybutanoyl-[acyl-carrier protein] => H2O + But-2-enoyl-[acyl-carrier protein] | cytosol | 4.2.1.59, 4.2.1.58, 4.2.1.60, 4.2.1.61 | - | -
Butyryl-[acyl-carrier protein]:malonyl-CoA C-acyltransferase(decarboxylating, oxoacyl- and enoyl-reducing) | H+ + NADH + But-2-enoyl-[acyl-carrier protein] => NAD + Butyryl-ACP | cytosol | 2.3.1.86 | NZ_CP016211_1_13304001_13305551 or NZ_CP016211_1_13551650_13550145 or NZ_CP016211_1_3178756_3177104 or NZ_CP016211_1_5282130_5280631 or NZ_CP016211_1_8035431_8036960 or NZ_CP016211_1_8438867_8440465 or NZ_CP016211_1_9373393_9375018 | -
butyryl-[acyl-carrier protein]:malonyl-[acyl-carrier-protein] C-acyltransferase (decarboxylating) | H+ + Butyryl-ACP + Malonyl-acyl-carrierprotein- => CO2 + 3-Oxohexanoyl-[acp] + ACP | cytosol | 2.3.1.86 | NZ_CP016211_1_13304001_13305551 or NZ_CP016211_1_13551650_13550145 or NZ_CP016211_1_13983376_13982402 or NZ_CP016211_1_3178756_3177104 or NZ_CP016211_1_3443720_3442746 or NZ_CP016211_1_5282130_5280631 or NZ_CP016211_1_5654920_5653655 or NZ_CP016211_1_5961538_5960567 or NZ_CP016211_1_8035431_8036960 or NZ_CP016211_1_8438867_8440465 or NZ_CP016211_1_9373393_9375018 | -
(3R)-3-Hydroxyhexanoyl-[acyl-carrier-protein]:NADP+ oxidoreductase | NADP + D-3-Hydroxyhexanoyl-[acp] <=> H+ + NADPH + 3-Oxohexanoyl-[acp] | cytosol | 2.3.1.86 | NZ_CP016211_1_13304001_13305551 or NZ_CP016211_1_13551650_13550145 or NZ_CP016211_1_3178756_3177104 or NZ_CP016211_1_3427563_3426823 or NZ_CP016211_1_5282130_5280631 or NZ_CP016211_1_8035431_8036960 or NZ_CP016211_1_8438867_8440465 or NZ_CP016211_1_9373393_9375018 | -
3-hydroxyacyl-[acyl-carrier-protein] dehydratase (n-C4:0) | (R)-3-Hydroxyacyl-[acyl-carrier protein] <=> H2O + But-2-enoyl-[acyl-carrier protein] | cytosol | 4.2.1.59, 4.2.1.58, 4.2.1.60, 4.2.1.61 | - | -
(3R)-3-Hydroxybutanoyl-[acyl-carrier-protein] hydro-lyase | D-3-Hydroxyhexanoyl-[acp] <=> H2O + (2E)-Hexenoyl-[acp] | cytosol | 2.3.1.86 | NZ_CP016211_1_13304001_13305551 or NZ_CP016211_1_13551650_13550145 or NZ_CP016211_1_3178756_3177104 or NZ_CP016211_1_5282130_5280631 or NZ_CP016211_1_8035431_8036960 or NZ_CP016211_1_8438867_8440465 or NZ_CP016211_1_9373393_9375018 | -
Hexanoyl-[acyl-carrier protein]:malonyl-CoA C-acyltransferase(decarboxylating, oxoacyl- and enoyl-reducing) | H+ + NADH + (2E)-Hexenoyl-[acp] => NAD + Hexanoyl-ACP | cytosol | 2.3.1.86 | NZ_CP016211_1_13304001_13305551 or NZ_CP016211_1_13551650_13550145 or NZ_CP016211_1_3178756_3177104 or NZ_CP016211_1_5282130_5280631 or NZ_CP016211_1_8035431_8036960 or NZ_CP016211_1_8438867_8440465 or NZ_CP016211_1_9373393_9375018 | -
hexanoyl-[acyl-carrier protein]:malonyl-[acyl-carrier-protein] C-acyltransferase (decarboxylating) | H+ + Hexanoyl-ACP + Malonyl-acyl-carrierprotein- => CO2 + 3-oxooctanoyl-acp + ACP | cytosol | 2.3.1.86 | NZ_CP016211_1_13304001_13305551 or NZ_CP016211_1_13551650_13550145 or NZ_CP016211_1_13983376_13982402 or NZ_CP016211_1_3178756_3177104 or NZ_CP016211_1_3443720_3442746 or NZ_CP016211_1_5282130_5280631 or NZ_CP016211_1_5654920_5653655 or NZ_CP016211_1_5961538_5960567 or NZ_CP016211_1_8035431_8036960 or NZ_CP016211_1_8438867_8440465 or NZ_CP016211_1_9373393_9375018 | -
(3R)-3-Hydroxyoctanoyl-[acyl-carrier-protein]:NADP+ oxidoreductase | NADP + (R)-3-Hydroxyoctanoyl-[acyl-carrier protein] <=> H+ + NADPH + 3-oxooctanoyl-acp | cytosol | 2.3.1.86 | NZ_CP016211_1_13304001_13305551 or NZ_CP016211_1_13551650_13550145 or NZ_CP016211_1_3178756_3177104 or NZ_CP016211_1_3427563_3426823 or NZ_CP016211_1_5282130_5280631 or NZ_CP016211_1_8035431_8036960 or NZ_CP016211_1_8438867_8440465 or NZ_CP016211_1_9373393_9375018 | -
(3R)-3-Hydroxypalmitoyl-[acyl-carrier-protein] hydro-lyase | R-3-hydroxypalmitoyl-acyl-carrierprotein- <=> H2O + (2E)-Hexadecenoyl-[acp] | cytosol | 2.3.1.86 | NZ_CP016211_1_13304001_13305551 or NZ_CP016211_1_13551650_13550145 or NZ_CP016211_1_3178756_3177104 or NZ_CP016211_1_5282130_5280631 or NZ_CP016211_1_8035431_8036960 or NZ_CP016211_1_8438867_8440465 or NZ_CP016211_1_9373393_9375018 | -
Hexadecanoyl-[acyl-carrier protein]:malonyl-CoA C-acyltransferase(decarboxylating, oxoacyl- and enoyl-reducing) | H+ + NADH + (2E)-Hexadecenoyl-[acp] => NAD + hexadecanoyl-acp | cytosol | 2.3.1.86 | NZ_CP016211_1_13304001_13305551 or NZ_CP016211_1_13551650_13550145 or NZ_CP016211_1_3178756_3177104 or NZ_CP016211_1_5282130_5280631 or NZ_CP016211_1_8035431_8036960 or NZ_CP016211_1_8438867_8440465 or NZ_CP016211_1_9373393_9375018 | -
trans hexadecenoyl-[acp] reductase | H+ + NADH + (2E)-Hexadecenoyl-[acp] => NAD + Palmitoyl-ACP | cytosol | 1.3.1.9 | - | -
3-oxoacyl-[acyl-carrier-protein] synthase (n-C18:0) | H+ + Malonyl-acyl-carrierprotein- + Palmitoyl-ACP => CO2 + ACP + 3-Oxooctadecanoyl-[acyl-carrier protein] | cytosol | 2.3.1.179, 2.3.1.41 | NZ_CP016211_1_5654920_5653655 | -
3-oxoacyl-[acyl-carrier-protein] reductase (n-C18:0) | H+ + NADPH + 3-Oxooctadecanoyl-[acyl-carrier protein] <=> NADP + R-3-Hydroxyoctadecanoyl-acyl-carrierprotein- | cytosol | 1.1.1.100 | NZ_CP016211_1_3427563_3426823 | -
3-hydroxyacyl-[acyl-carrier-protein] dehydratase (n-C18:0) | R-3-Hydroxyoctadecanoyl-acyl-carrierprotein- => H2O + trans-octadec-2-enoyl-[acyl-carrier protein] | cytosol | 4.2.1.59, 4.2.1.58, 4.2.1.60, 4.2.1.61 | - | -
(3R)-3-Hydroxybutanoyl-[acyl-carrier-protein] hydro-lyase | (R)-3-Hydroxyoctanoyl-[acyl-carrier protein] => H2O + (2E)-Octenoyl-[acp] | cytosol | 2.3.1.86 | NZ_CP016211_1_13304001_13305551 or NZ_CP016211_1_13551650_13550145 or NZ_CP016211_1_3178756_3177104 or NZ_CP016211_1_5282130_5280631 or NZ_CP016211_1_8035431_8036960 or NZ_CP016211_1_8438867_8440465 or NZ_CP016211_1_9373393_9375018 | -
Octanoyl-[acyl-carrier protein]:malonyl-CoA C-acyltransferase(decarboxylating, oxoacyl- and enoyl-reducing) | H+ + NADH + (2E)-Octenoyl-[acp] => NAD + Octanoyl-ACP | cytosol | 2.3.1.86 | NZ_CP016211_1_13304001_13305551 or NZ_CP016211_1_13551650_13550145 or NZ_CP016211_1_3178756_3177104 or NZ_CP016211_1_5282130_5280631 or NZ_CP016211_1_8035431_8036960 or NZ_CP016211_1_8438867_8440465 or NZ_CP016211_1_9373393_9375018 | -
Octanoyl-[acyl-carrier protein]:malonyl-[acyl-carrier-protein] C-acyltransferase (decarboxylating) | H+ + Octanoyl-ACP + Malonyl-acyl-carrierprotein- => CO2 + 3-oxodecanoyl-acp + ACP | cytosol | 2.3.1.86 | NZ_CP016211_1_13304001_13305551 or NZ_CP016211_1_13551650_13550145 or NZ_CP016211_1_13983376_13982402 or NZ_CP016211_1_3178756_3177104 or NZ_CP016211_1_3443720_3442746 or NZ_CP016211_1_5282130_5280631 or NZ_CP016211_1_5654920_5653655 or NZ_CP016211_1_5961538_5960567 or NZ_CP016211_1_8035431_8036960 or NZ_CP016211_1_8438867_8440465 or NZ_CP016211_1_9373393_9375018 | -
(3R)-3-Hydroxydecanoyl-[acyl-carrier-protein]:NADP+ oxidoreductase | H+ + NADPH + 3-oxodecanoyl-acp => NADP + (R)-3-Hydroxydecanoyl-[acyl-carrier protein] | cytosol | 2.3.1.86 | NZ_CP016211_1_13304001_13305551 or NZ_CP016211_1_13551650_13550145 or NZ_CP016211_1_3178756_3177104 or NZ_CP016211_1_3427563_3426823 or NZ_CP016211_1_5282130_5280631 or NZ_CP016211_1_8035431_8036960 or NZ_CP016211_1_8438867_8440465 or NZ_CP016211_1_9373393_9375018 | -
(3R)-3-Hydroxybutanoyl-[acyl-carrier-protein] hydro-lyase | (R)-3-Hydroxydecanoyl-[acyl-carrier protein] <=> H2O + (2E)-Decenoyl-[acp] | cytosol | 2.3.1.86 | NZ_CP016211_1_13304001_13305551 or NZ_CP016211_1_13551650_13550145 or NZ_CP016211_1_3178756_3177104 or NZ_CP016211_1_5282130_5280631 or NZ_CP016211_1_8035431_8036960 or NZ_CP016211_1_8438867_8440465 or NZ_CP016211_1_9373393_9375018 | -
Decanoyl-[acyl-carrier protein]:malonyl-CoA C-acyltransferase(decarboxylating, oxoacyl- and enoyl-reducing) | H+ + NADH + (2E)-Decenoyl-[acp] => NAD + Decanoyl-ACP | cytosol | 2.3.1.86 | NZ_CP016211_1_13304001_13305551 or NZ_CP016211_1_13551650_13550145 or NZ_CP016211_1_3178756_3177104 or NZ_CP016211_1_5282130_5280631 or NZ_CP016211_1_8035431_8036960 or NZ_CP016211_1_8438867_8440465 or NZ_CP016211_1_9373393_9375018 | -
Decanoyl-[acyl-carrier protein]:malonyl-[acyl-carrier-protein] C-acyltransferase (decarboxylating) | H+ + Decanoyl-ACP + Malonyl-acyl-carrierprotein- => CO2 + 3-oxododecanoyl-acp + ACP | cytosol | 2.3.1.86 | NZ_CP016211_1_13304001_13305551 or NZ_CP016211_1_13551650_13550145 or NZ_CP016211_1_13983376_13982402 or NZ_CP016211_1_3178756_3177104 or NZ_CP016211_1_3443720_3442746 or NZ_CP016211_1_5282130_5280631 or NZ_CP016211_1_5654920_5653655 or NZ_CP016211_1_5961538_5960567 or NZ_CP016211_1_8035431_8036960 or NZ_CP016211_1_8438867_8440465 or NZ_CP016211_1_9373393_9375018 | -
(3R)-3-Hydroxydodecanoyl-[acyl-carrier-protein]:NADP+ oxidoreductase | NADP + D-3-Hydroxydodecanoyl-[acp] <=> H+ + NADPH + 3-oxododecanoyl-acp | cytosol | 2.3.1.86 | NZ_CP016211_1_13304001_13305551 or NZ_CP016211_1_13551650_13550145 or NZ_CP016211_1_3178756_3177104 or NZ_CP016211_1_3427563_3426823 or NZ_CP016211_1_5282130_5280631 or NZ_CP016211_1_8035431_8036960 or NZ_CP016211_1_8438867_8440465 or NZ_CP016211_1_9373393_9375018 | -
(3R)-3-Hydroxypalmitoyl-[acyl-carrier-protein] hydro-lyase | HMA <=> H2O + (2E)-Tetradecenoyl-[acp] | cytosol | 2.3.1.86 | NZ_CP016211_1_13304001_13305551 or NZ_CP016211_1_13551650_13550145 or NZ_CP016211_1_3178756_3177104 or NZ_CP016211_1_5282130_5280631 or NZ_CP016211_1_8035431_8036960 or NZ_CP016211_1_8438867_8440465 or NZ_CP016211_1_9373393_9375018 | -
Tetradecanoyl-[acyl-carrier protein]:malonyl-CoA C-acyltransferase(decarboxylating, oxoacyl- and enoyl-reducing) | H+ + NADH + (2E)-Tetradecenoyl-[acp] => NAD + Myristoyl-ACP | cytosol | 2.3.1.86 | NZ_CP016211_1_13304001_13305551 or NZ_CP016211_1_13551650_13550145 or NZ_CP016211_1_3178756_3177104 or NZ_CP016211_1_5282130_5280631 or NZ_CP016211_1_8035431_8036960 or NZ_CP016211_1_8438867_8440465 or NZ_CP016211_1_9373393_9375018 | -
Tetradecanoyl-[acyl-carrier protein]:malonyl-[acyl-carrier-protein] C-acyltransferase (decarboxylating) | H+ + Myristoyl-ACP + Malonyl-acyl-carrierprotein- => CO2 + 3-oxohexadecanoyl-acp + ACP | cytosol | 2.3.1.86 | NZ_CP016211_1_13304001_13305551 or NZ_CP016211_1_13551650_13550145 or NZ_CP016211_1_13983376_13982402 or NZ_CP016211_1_3178756_3177104 or NZ_CP016211_1_3443720_3442746 or NZ_CP016211_1_5282130_5280631 or NZ_CP016211_1_5654920_5653655 or NZ_CP016211_1_5961538_5960567 or NZ_CP016211_1_8035431_8036960 or NZ_CP016211_1_8438867_8440465 or NZ_CP016211_1_9373393_9375018 | -
(3R)-3-Hydroxypalmitoyl-[acyl-carrier-protein]:NADP+ oxidoreductase | NADP + R-3-hydroxypalmitoyl-acyl-carrierprotein- <=> H+ + NADPH + 3-oxohexadecanoyl-acp | cytosol | 2.3.1.86 | NZ_CP016211_1_13304001_13305551 or NZ_CP016211_1_13551650_13550145 or NZ_CP016211_1_3178756_3177104 or NZ_CP016211_1_3427563_3426823 or NZ_CP016211_1_5282130_5280631 or NZ_CP016211_1_8035431_8036960 or NZ_CP016211_1_8438867_8440465 or NZ_CP016211_1_9373393_9375018 | -
(3R)-3-Hydroxybutanoyl-[acyl-carrier protein]:NADP+ oxidoreductase | NADP + (R)-3-Hydroxybutanoyl-[acyl-carrier protein] <=> H+ + NADPH + Acetoacetyl-ACP | cytosol | 2.3.1.86 | NZ_CP016211_1_13304001_13305551 or NZ_CP016211_1_13551650_13550145 or NZ_CP016211_1_3178756_3177104 or NZ_CP016211_1_3427563_3426823 or NZ_CP016211_1_5282130_5280631 or NZ_CP016211_1_8035431_8036960 or NZ_CP016211_1_8438867_8440465 or NZ_CP016211_1_9373393_9375018 | -
Acyl-[acyl-carrier-protein]:malonyl-[acyl-carrier-protein] C-acyltransferase (decarboxylating) | H+ + Malonyl-acyl-carrierprotein- + Acetyl-ACP => CO2 + Acetoacetyl-ACP + ACP | cytosol | 2.3.1.86 | NZ_CP016211_1_13304001_13305551 or NZ_CP016211_1_13551650_13550145 or NZ_CP016211_1_13983376_13982402 or NZ_CP016211_1_3178756_3177104 or NZ_CP016211_1_3443720_3442746 or NZ_CP016211_1_5282130_5280631 or NZ_CP016211_1_5654920_5653655 or NZ_CP016211_1_5961538_5960567 or NZ_CP016211_1_8035431_8036960 or NZ_CP016211_1_8438867_8440465 or NZ_CP016211_1_9373393_9375018 | -
acyl-[acyl-carrier-protein]:NAD+ oxidoreductase | H+ + NADH + trans-2,3-Dehydroacyl-[acyl-carrier protein] => NAD + Acyl-[acyl-carrier protein] | cytosol | 1.3.1.9 | - | -
(3R)-3-Hydroxypalmitoyl-[acyl-carrier protein] hydro-lyase | R-3-hydroxypalmitoyl-acyl-carrierprotein- <=> H2O + 2-Hexadecenoyl-[acyl-carrier protein] | cytosol | 4.2.1.59, 4.2.1.58, 4.2.1.60, 4.2.1.61 | - | -
rxn07579 | H+ + NADH + (2E)-Octadecenoyl-[acp] => NAD + Stearoyl-[acyl-carrier protein] | cytosol | 1.3.1.9 | - | -
3-oxoacyl-[acyl-carrier-protein] synthase (n-C12:1) | H+ + Malonyl-acyl-carrierprotein- + cis-dec-3-enoyl-[acyl-carrier protein] => CO2 + ACP + 3-oxo-cis-dodec-5-enoyl-[acyl-carrier protein] | cytosol | 2.3.1.179, 2.3.1.41 | NZ_CP016211_1_5654920_5653655 | -
3-oxoacyl-[acyl-carrier-protein] reductase (n-C12:1) | H+ + NADPH + 3-oxo-cis-dodec-5-enoyl-[acyl-carrier protein] <=> NADP + (R)-3-hydroxy-cis-dodec-5-enoyl-[acyl-carrier protein] | cytosol | 1.1.1.100 | NZ_CP016211_1_3427563_3426823 | -
3-hydroxyacyl-[acyl-carrier-protein] dehydratase (n-C12:1) | (R)-3-hydroxy-cis-dodec-5-enoyl-[acyl-carrier protein] => H2O + trans-3-cis-5-dodecenoyl-[acyl-carrier protein] | cytosol | 4.2.1.59, 4.2.1.58, 4.2.1.60, 4.2.1.61 | - | -
enoyl-[acyl-carrier-protein] reductase (NADH) (n-C12:1) | H+ + NADH + trans-3-cis-5-dodecenoyl-[acyl-carrier protein] <=> NAD + cis-dodec-5-enoyl-[acyl-carrier protein] | cytosol | 1.3.1.9 | - | -
3-oxoacyl-[acyl-carrier-protein] synthase (n-C14:1) | H+ + Malonyl-acyl-carrierprotein- + cis-dodec-5-enoyl-[acyl-carrier protein] => CO2 + ACP + 3-oxo-cis-myristol-7-eoyl-[acyl-carrier protein] | cytosol | 2.3.1.179, 2.3.1.41 | NZ_CP016211_1_5654920_5653655 | -
3-oxoacyl-[acyl-carrier-protein] reductase (n-C14:1) | H+ + NADPH + 3-oxo-cis-myristol-7-eoyl-[acyl-carrier protein] <=> NADP + (R)-3-hydroxy-cis-myristol-7-eoyl-[acyl-carrier protein] | cytosol | 1.1.1.100 | NZ_CP016211_1_3427563_3426823 | -
3-hydroxyacyl-[acyl-carrier-protein] dehydratase (n-C14:1) | (R)-3-hydroxy-cis-myristol-7-eoyl-[acyl-carrier protein] => H2O + trans-3-cis-7-myristoleoyl-[acyl-carrier protein] | cytosol | 4.2.1.59, 4.2.1.58, 4.2.1.60, 4.2.1.61 | - | -
enoyl-[acyl-carrier-protein] reductase (NADH) (n-C14:1) | H+ + NADH + trans-3-cis-7-myristoleoyl-[acyl-carrier protein] <=> NAD + Tetradecenoyl-ACP | cytosol | 1.3.1.9 | - | -
3-oxoacyl-[acyl-carrier-protein] synthase (n-C16:1) | H+ + Malonyl-acyl-carrierprotein- + Tetradecenoyl-ACP => CO2 + ACP + 3-oxo-cis-palm-9-eoyl-[acyl-carrier protein] | cytosol | 2.3.1.179, 2.3.1.41 | NZ_CP016211_1_5654920_5653655 | -
3-oxoacyl-[acyl-carrier-protein] reductase (n-C16:1) | H+ + NADPH + 3-oxo-cis-palm-9-eoyl-[acyl-carrier protein] <=> NADP + (R)-3-hydroxy-cis-palm-9-eoyl-[acyl-carrier protein] | cytosol | 1.1.1.100 | NZ_CP016211_1_3427563_3426823 | -
3-hydroxyacyl-[acyl-carrier-protein] dehydratase (n-C16:1) | (R)-3-hydroxy-cis-palm-9-eoyl-[acyl-carrier protein] => H2O + trans-3-cis-9-palmitoleoyl-[acyl-carrier protein] | cytosol | 4.2.1.59, 4.2.1.58, 4.2.1.60, 4.2.1.61 | - | -
enoyl-[acyl-carrier-protein] reductase (NADH) (n-C16:1) | H+ + NADH + trans-3-cis-9-palmitoleoyl-[acyl-carrier protein] <=> NAD + Hexadecenoyl-ACP | cytosol | 1.3.1.9 | - | -
3-oxoacyl-[acyl-carrier-protein] synthase (n-C18:1) | H+ + Malonyl-acyl-carrierprotein- + Hexadecenoyl-ACP => CO2 + ACP + 3-oxo-cis-vacc-11-enoyl-[acyl-carrier protein] | cytosol | 2.3.1.179, 2.3.1.41 | NZ_CP016211_1_5654920_5653655 | -
3-oxoacyl-[acyl-carrier-protein] reductase (n-C18:1) | H+ + NADPH + 3-oxo-cis-vacc-11-enoyl-[acyl-carrier protein] <=> NADP + (R)-3-hydroxy-cis-vacc-11-enoyl-[acyl-carrier protein] | cytosol | 1.1.1.100 | NZ_CP016211_1_3427563_3426823 | -
3-hydroxyacyl-[acyl-carrier-protein] dehydratase (n-C18:1) | (R)-3-hydroxy-cis-vacc-11-enoyl-[acyl-carrier protein] => H2O + trans-3-cis-11-vacceoyl-[acyl-carrier protein] | cytosol | 4.2.1.59, 4.2.1.58, 4.2.1.60, 4.2.1.61 | - | -
enoyl-[acyl-carrier-protein] reductase (NADH) (n-C18:1) | H+ + NADH + trans-3-cis-11-vacceoyl-[acyl-carrier protein] <=> NAD + Octadecenoyl-ACP | cytosol | 1.3.1.9 | - | -
b-ketoacyl synthetase (Iso-C14:0) | 12 H+ + 8 NADPH + 4 Malonyl-acyl-carrierprotein- + Iso-C6:0 ACP => 4 CO2 + 4 H2O + 8 NADP + 4 ACP + Iso-C14:0 ACP | cytosol | 2.3.1.179, 2.3.1.41 | NZ_CP016211_1_5654920_5653655 | -
b-ketoacyl synthetase (Iso-C15:0) | 12 H+ + 8 NADPH + 4 Malonyl-acyl-carrierprotein- + Iso-C7:0 ACP => 4 CO2 + 4 H2O + 8 NADP + 4 ACP + iso-C15:0 ACP | cytosol | 2.3.1.179, 2.3.1.41 | NZ_CP016211_1_5654920_5653655 | -
b-ketoacyl synthetase (C15:0) | 15 H+ + 10 NADPH + 5 Malonyl-acyl-carrierprotein- + Fatty Acid (n-C5:0 ACP) => 5 CO2 + 5 H2O + 10 NADP + 5 ACP + pentadecanoyl-ACP (n-C15:0ACP) | cytosol | 2.3.1.179, 2.3.1.41 | NZ_CP016211_1_5654920_5653655 | -
b-ketoacyl synthetase (Iso-C16:0) | 15 H+ + 10 NADPH + 5 Malonyl-acyl-carrierprotein- + Iso-C6:0 ACP => 5 CO2 + 5 H2O + 10 NADP + 5 ACP + Iso-C16:0 ACP | cytosol | 2.3.1.179, 2.3.1.41 | NZ_CP016211_1_5654920_5653655 | -
b-ketoacyl synthetase (C17:0) | 18 H+ + 12 NADPH + 6 Malonyl-acyl-carrierprotein- + Fatty Acid (n-C5:0 ACP) => 6 CO2 + 6 H2O + 12 NADP + 6 ACP + heptadecanoyl-ACP (n-C17:0ACP) | cytosol | 2.3.1.179, 2.3.1.41 | NZ_CP016211_1_5654920_5653655 | -

Genes: NZ_CP016211_1_13304001_13305551, NZ_CP016211_1_13551650_13550145, NZ_CP016211_1_3178756_3177104, NZ_CP016211_1_5282130_5280631, NZ_CP016211_1_8035431_8036960, NZ_CP016211_1_8438867_8440465, NZ_CP016211_1_9373393_9375018, NZ_CP016211_1_3427563_3426823, NZ_CP016211_1_13983376_13982402, NZ_CP016211_1_3443720_3442746, NZ_CP016211_1_5654920_5653655, NZ_CP016211_1_5961538_5960567

Subsystem: (5Z)-dodecenoate biosynthesis I